Gluconeogenesis in Marinitoga hydrogenitolerans DSM 16785

Class: Carbohydrate biosynthesis. Proteins placed by automatic annotation (unreviewed entries).

Member: glucose-6-phosphate isomerase (EC 5.3.1.9). Genes: pgi (SAMN02745164_01530, A0A1M4XVR2)
  alpha-D-glucose 6-phosphate = beta-D-fructose 6-phosphate [RHEA:11816]
Member: triose-phosphate isomerase (EC 5.3.1.1). Genes: tpiA (SAMN02745164_01550, A0A1M4XZH4)
  D-glyceraldehyde 3-phosphate = dihydroxyacetone phosphate [RHEA:18585]
